Organism: Rattus norvegicus (translated from human by orthology)
Evidence: text mining, prediction, high-throughput screens or automatic expansion of pathway diagrams; not curated as such by hand

Text-mined or predicted regulation:
Transcription factors without a cited paper, each regulates transcription of [this gene product]: A0A8I5ZMQ8 [ENCODE-proximal]; Egr1 [PAZAR, DoRothEA confidence D]

Target: A6HXK8
Identifier: A6HXK8